L-isoleucine biosynthesis in Sphingobacterium psychroaquaticum

Class: Amino-acid biosynthesis. Proteins placed by automatic annotation (unreviewed entries).

Sub-pathway: 2-oxobutanoate from L-threonine
Step 1 of 1: threonine ammonia-lyase (EC 4.3.1.19). Genes: ilvA (SAMN05660862_1719, A0A1X7JBW4)
  L-threonine = 2-oxobutanoate + NH4(+) [RHEA:22108]

Sub-pathway: L-isoleucine from 2-oxobutanoate
Step 1 of 4: acetolactate synthase (EC 2.2.1.6). Genes: SAMN05660862_1710 (A0A1X7JBN7), SAMN05660862_1711 (A0A1X7JCG8)
  2 pyruvate + H(+) = (2S)-2-acetolactate + CO2 [RHEA:25249]
Step 2 of 4: ketol-acid reductoisomerase (NADP(+)) (EC 1.1.1.86); ketol-acid reductoisomerase [NAD(P)(+)] (EC 1.1.1.383). Genes: ilvC (SAMN05660862_1713, A0A1X7JCH2)
  (2R)-2,3-dihydroxy-3-methylbutanoate + NADP(+) = (2S)-2-acetolactate + NADPH + H(+) [RHEA:22068]
  (2R,3R)-2,3-dihydroxy-3-methylpentanoate + NADP(+) = (S)-2-ethyl-2-hydroxy-3-oxobutanoate + NADPH + H(+) [RHEA:13493]
Step 3 of 4: dihydroxy-acid dehydratase (EC 4.2.1.9). Genes: ilvD (SAMN05660862_1709, A0A1X7JBI9)
  (2R)-2,3-dihydroxy-3-methylbutanoate = 3-methyl-2-oxobutanoate + H2O [RHEA:24809]
  (2R,3R)-2,3-dihydroxy-3-methylpentanoate = (S)-3-methyl-2-oxopentanoate + H2O [RHEA:27694]
Step 4 of 4: branched-chain-amino-acid transaminase (EC 2.6.1.42). Genes: ilvE (SAMN05660862_1708, A0A1X7JBW2)
  L-leucine + 2-oxoglutarate = 4-methyl-2-oxopentanoate + L-glutamate [RHEA:18321]
  L-valine + 2-oxoglutarate = 3-methyl-2-oxobutanoate + L-glutamate [RHEA:24813]
  L-isoleucine + 2-oxoglutarate = (S)-3-methyl-2-oxopentanoate + L-glutamate [RHEA:24801]
Step 4 of 4: branched-chain-amino-acid transaminase (EC 2.6.1.42). Genes: SAMN05660862_3637 (A0A1X7L6X0)
  L-isoleucine + 2-oxoglutarate = (S)-3-methyl-2-oxopentanoate + L-glutamate [RHEA:24801]
  L-valine + 2-oxoglutarate = 3-methyl-2-oxobutanoate + L-glutamate [RHEA:24813]
  L-leucine + 2-oxoglutarate = 4-methyl-2-oxopentanoate + L-glutamate [RHEA:18321]
